# Solute transport > porins > outer membrane porin (OEP24)

Organism: Setaria viridis
Source: MapMan bin assignment (PLAZA 5.0)

Genes assigned to this bin (1):
- LOC117836836 (outer envelope pore protein 24, chloroplastic)

Identifier: 24.4.4
Parent bin: Solute transport > porins
